L-methionine biosynthesis via de novo pathway in Bacteroides cellulosilyticus CL02T12C19

Class: Amino-acid biosynthesis. Proteins placed by automatic annotation (unreviewed entries).

Sub-pathway: L-homoserine from L-aspartate
Step 1 of 3: aspartate kinase (EC 2.7.2.4). Genes: HMPREF1062_01481 (I8W7E2)
  L-aspartate + ATP = 4-phospho-L-aspartate + ADP [RHEA:23776]
Step 1 of 3: aspartate kinase (EC 2.7.2.4); homoserine dehydrogenase (EC 1.1.1.3). Genes: HMPREF1062_06150 (I9EB97)
  L-aspartate + ATP = 4-phospho-L-aspartate + ADP [RHEA:23776]
  L-homoserine + NAD(+) = L-aspartate 4-semialdehyde + NADH + H(+) [RHEA:15757]
  L-homoserine + NADP(+) = L-aspartate 4-semialdehyde + NADPH + H(+) [RHEA:15761]
Step 2 of 3: aspartate-semialdehyde dehydrogenase (EC 1.2.1.11). Genes: asd (HMPREF1062_02325, I9QR57)
  L-aspartate 4-semialdehyde + phosphate + NADP(+) = 4-phospho-L-aspartate + NADPH + H(+) [RHEA:24284]

Sub-pathway: L-methionine from L-homocysteine (MetH route)
Step 1 of 1: methionine synthase (EC 2.1.1.13). Genes: HMPREF1062_03112 (I8VTA4)
  (6S)-5-methyl-5,6,7,8-tetrahydrofolate + L-homocysteine = (6S)-5,6,7,8-tetrahydrofolate + L-methionine [RHEA:11172]

Sub-pathway: O-acetyl-L-homoserine from L-homoserine
Step 1 of 1: homoserine O-acetyltransferase (EC 2.3.1.31). Genes: metAA (HMPREF1062_06136, I8USK0)
  L-homoserine + acetyl-CoA = O-acetyl-L-homoserine + CoA [RHEA:13701]
